MapMan bin: DNA damage response > nucleotide excision repair (NER) > XPF-ERCC1 DNA repair endonuclease complex > endonuclease component XPF
Species: Brachypodium distachyon
Database: MapMan bin assignment (PLAZA 5.0)
Identifier: 14.6.4.1
Parent bin: DNA damage response > nucleotide excision repair (NER) > XPF-ERCC1 DNA repair endonuclease complex

Genes assigned to this bin (1):
- LOC100820951 (DNA repair endonuclease UVH1)
